Pathway: Nitrogen metabolism - Hydrogenovibrio marinus
KEGG pathway hmar00910
Organism: Hydrogenovibrio marinus (Prokaryotes > Bacteria > other Gammaproteobacteria > Hydrogenovibrio)
Genes are placed on KEGG's reference pathway by orthology. The organism may not use every step.
Class: Metabolism > Energy metabolism

The biological process of the nitrogen cycle is a complex interplay among many microorganisms catalyzing different reactions, where nitrogen is found in various oxidation states ranging from +5 in nitrate to -3 in ammonia. The core nitrogen cycle involves four reduction pathways and two oxidation pathways. Nitrogen fixation is the process of reducing atmospheric molecular nitrogen to ammonia, a biologically useful reduced form incorporated into amino acids and other vital compounds. The ability of fixing atmospheric nitrogen by the nitrogenase enzyme complex is present in restricted prokaryotes (diazotrophs). The other reduction pathways are assimilatory nitrate reduction and dissimilatory nitrate reduction both for conversion to ammonia, and denitrification. Denitrification is a respiration in which nitrate or nitrite is reduced as a terminal electron acceptor under low oxygen or anoxic conditions, producing gaseous nitrogen compounds (N2, NO and N2O) to the atmosphere. The two oxidation pathways are nitrification and anaerobic ammonium oxidation (anammox). Nitrification is the oxidation of ammonia (NH3) with oxygen into nitrite followed by the oxidation of nitrite into nitrate. The first step is performed by ammonia-oxidizing microorganisms (e.g., Nitrosomonas and Nitrosococcus) and the second step by nitrite-oxidizing microorganisms (e.g., Nitrobacter). Anammox is a biochemical process of oxidizing ammonium (NH4+) into dinitrogen gas (N2) using nitrite as an electron acceptor. It occurs in the anammoxosome, a membrane bound compartment inside the cytoplasm, of anammox bacteria (e.g., Planctomycetes).

[Assimilatory nitrate reduction, nitrate => ammonia (module M00531, partly present)]
(1) Nitrate <=> Nitrite. Nitrite + Acceptor + H2O <=> Nitrate + Reduced acceptor (R00798, EC 1.7.99.-). Catalysed by assimilatory nitrate reductase catalytic subunit: HVMH_1541.
(2) Nitrite => Ammonia. Ammonia + 3 NAD+ + 2 H2O <=> Nitrite + 3 NADH + 3 H+ (R00787, EC 1.7.1.15, 1.7.1.4). Catalysed by nitrite reductase (NADH) large subunit: nirB (HVMH_1543); nitrite reductase (NADH) small subunit: HVMH_1542; nitrite reductase [NAD(P)H] large subunit: HVMH_1544. Alternatively: Ammonia + 3 NADP+ + 2 H2O <=> Nitrite + 3 NADPH + 3 H+ (R00789, EC 1.7.1.4). Catalysed by nitrite reductase [NAD(P)H] large subunit: HVMH_1544.

[Further reactions]
* Ammonia => L-Glutamine. ATP + L-Glutamate + Ammonia <=> ADP + Orthophosphate + L-Glutamine (R00253, EC 6.3.1.2). Catalysed by glutamine synthetase: HVMH_0660, HVMH_0675.
* L-Glutamate <=> Ammonia. L-Glutamate + NADP+ + H2O <=> 2-Oxoglutarate + Ammonia + NADPH + H+ (R00248, EC 1.4.1.13). Catalysed by glutamate synthase (NADPH) large chain: gltB (HVMH_2090); glutamate synthase (NADPH) small chain: gltD (HVMH_2091).
* L-Glutamine => L-Glutamate. 2 L-Glutamate + NADP+ <=> L-Glutamine + 2-Oxoglutarate + NADPH + H+ (R00114, EC 1.4.1.13). Catalysed by glutamate synthase (NADPH) large chain: gltB; glutamate synthase (NADPH) small chain: gltD.
* CO2 => HCO3-. HCO3- + H+ <=> CO2 + H2O (R10092, EC 4.2.1.1). Catalysed by carbonic anhydrase: can (HVMH_1954); carbonic anhydrase: HVMH_1695.
* HCO3- + Cyanate => Carbamate. Cyanate + H+ + HCO3- <=> CO2 + Carbamate (R03546, EC 4.2.1.104). Catalysed by cyanate lyase: cynS (HVMH_2303).

[Other genes on the map]
* HVMH_1547: nitrate ABC transporter substrate-binding protein [K15576]
* HVMH_1546: nitrate transporter [K15577]
* HVMH_1545: nitrate ABC transporter ATP-binding protein [K15578; EC 7.3.2.4]

[Compounds on the reference map, across all species]
Oxygen; CO2; Ammonia; L-Glutamate; Formate; L-Glutamine; Nitrite; Carbamoyl phosphate; Hydroxylamine; Nitrate; HCO3-; Formamide; Nitric oxide; Nitrogen; Nitrile; Nitrous oxide; Cyanate; Carbamate; Hydrazine; Nitroalkane

[Related pathways]
* Arginine biosynthesis; Alanine, aspartate and glutamate metabolism; Cyanoamino acid metabolism; Glyoxylate and dicarboxylate metabolism; Methane metabolism; Other carbon fixation pathways
